Cationic antimicrobial peptide (CAMP) resistance - Xenorhabdus doucetiae
KEGG pathway xdo01503
Organism: Xenorhabdus doucetiae (Prokaryotes > Bacteria > Enterobacteria > Xenorhabdus)
Derived from the reference map by orthology, which does not show that the pathway is active here.
Class: Human Diseases > Drug resistance: antimicrobial

Cationic antimicrobial peptides (CAMPs) play an important role in host defense against microbial infection and are key components of the innate immune response. These are found among all classes of life ranging from prokaryotes to humans. In addition to the natural peptides, thousands of synthetic variants have been produced. CAMPs weaken the integrity of the bacterial inner and outer membranes and subsequently kill bacterial cells. On the other hand, bacteria have developed a number of mechanisms against CAMPs. These resistance mechanisms include decreased affinity to CAMPs by substitution of anionic cell surface constituents with cationic molecules; biosynthesis and crosslinking of cell envelope components; external trapping mechanisms that bind or neutralize the CAMPs by direct secretion of proteins, or the release of CAMPs binding molecules from the host cell surface; membrane efflux pumps; and production of peptidases.

## Interactions and regulation (reference wiring, genes placed by orthology)
Key: -> activation, -| inhibition, => induced expression, =| repressed expression, --- binding, -+- dissociation, ..> indirect effect, -/- lost interaction, ... state change.
C18G peptide -> phoQ
phoQ -> phoP
phoP => pgbP; pbgP; pbgE
prtA -| LL-37
sapA --- sapB
sapD --- sapB
sapF --- sapC
nlpE -> cpxA
cpxA -> cpxR
cpxR => amiB/amiC; ycfS; dsbA; rotA
acrA --- acrB
the complex of acrA + acrB --- tolC/XDD1_2115 [tolC]
lpxA -> KDO2-lipid A

## Genes
phoQ (XDD1_2481): sensory histidine kinase in two-component regulatory system with PhoP, regulates gene expression at low [Mg+], senses Mg+ [K07637; EC 2.7.13.3]
phoP (XDD1_2480): response regulator in two-component regulatory system with PhoQ, regulates gene expression at low [Mg+] (OmpR family) [K07660]
pgbP (XDD1_1779): UDP-4-amino-4-deoxy-L-arabinose-oxoglutarate aminotransferase [K07806; EC 2.6.1.87]
pbgP (XDD1_1780): putative sugar transferase with nucleotide-diphospho-sugar transferase domain [K10012; EC 2.4.2.53]
pbgP (XDD1_1781): putative formyltransferase [K10011; EC 2.1.2.13, 1.1.1.305]
pbgP (XDD1_1782): PbgP4 protein [K13014; EC 3.5.1.-]
pbgE (XDD1_1783): 4-amino-4-deoxy-L-arabinose transferase (lipid [K07264; EC 2.4.2.43]
pbgE (XDD1_1785): putative membrane protein [K12963]
sapA (XDD1_1874): Peptide transport periplasmic protein sapA [K19226]
sapB (XDD1_1873): Peptide transport system permease protein sapB [K19227]
sapC (XDD1_1872): Peptide transport system permease protein sapC [K19228]
sapD (XDD1_1871): Peptide transport system ATP-binding protein sapD [K19229]
sapF (XDD1_1870): Peptide transport system ATP-binding protein sapF [K19230]
prtA (XDD1_3329): Protease prtA [K01406; EC 3.4.24.40]
nlpE (XDD1_3285): Outer membrane lipoprotein, involved in copper homeostasis and in adhesion [K06079]
cpxA (XDD1_0171): sensory histidine kinase in two-component regulatory system with CpxR, regulates genes involved in folding/degrading periplasmic proteins, senses changes in the cell envelope [K07640; EC 2.7.13.3]
cpxR (XDD1_0172): response regulator in two-component regulatory system with CpxA, regulates genes involved in folding/degrading periplasmic proteins (OmpR family) [K07662]
amiB (XDD1_0417): N-acetylmuramoyl-L-alanine amidase AmiB [K01448; EC 3.5.1.28]
amiC (XDD1_3358): N-acetylmuramoyl-L-alanine amidase AmiC [K01448; EC 3.5.1.28]
ycfS (XDD1_1848): putative L,D-transpeptidase YcfS [K19236]
dsbA (XDD1_3673): Thiol:disulfide interchange protein DsbA [K03673; EC 1.8.4.15]
rotA (XDD1_3670): Peptidyl-prolyl cis-trans isomerase [K03767; EC 5.2.1.8]
acrA (XDD1_0898): Acriflavine resistance protein [K03585]
acrB (XDD1_0897): Acriflavine resistance protein [K18138]
XDD1_2115: putative outer membrane efflux protein [K12340]
tolC (XDD1_3401): Outer membrane protein tolC [K12340]
lpxA (XDD1_3294): Acyl-[acyl-carrier-protein]--UDP-N-acetylglucosamine O-acyltransferase [K00677; EC 2.3.1.129]
